Organism: Carboxydothermus hydrogenoformans Z-2901. Proteins placed by automatic annotation (unreviewed entries).

Member: fructose-bisphosphatase (EC 3.1.3.11); fructose-bisphosphate aldolase (EC 4.1.2.13). Genes: fbp (CHY_1039, Q3AD99)
  beta-D-fructose 1,6-bisphosphate + H2O = beta-D-fructose 6-phosphate + phosphate [RHEA:11064]
  beta-D-fructose 1,6-bisphosphate = D-glyceraldehyde 3-phosphate + dihydroxyacetone phosphate [RHEA:14729]
Member: L-serine ammonia-lyase (EC 4.3.1.17). Genes: sdhB2 (CHY_2458, Q3A9D2), sdhB1 (CHY_0700, Q3AE80)
  L-serine = pyruvate + NH4(+) [RHEA:19169]

Pathway: gluconeogenesis (carbohydrate biosynthesis) in Carboxydothermus hydrogenoformans Z-2901.
